Pathway: Arginine and proline metabolism - Variovorax xiamenensis
KEGG pathway vaw00330
Organism: Variovorax xiamenensis (Prokaryotes > Bacteria > Betaproteobacteria > Variovorax)
The steps and any description are KEGG's general ones. This genome's genes are matched to them by orthology.
Only part of this genome's gene assignments is listed here.
Class: Metabolism > Amino acid metabolism

Proline biosynthesis, glutamate => proline (module M00015, complete in this genome):
(1) L-Glutamate => L-Glutamyl 5-phosphate. ATP + L-Glutamate <=> ADP + L-Glutamyl 5-phosphate (R00239, EC 2.7.2.11). Catalysed by glutamate 5-kinase: proB (SFB74_26345).
(2) L-Glutamyl 5-phosphate => L-Glutamate 5-semialdehyde. Reaction R03313.
(3) L-Glutamate 5-semialdehyde <=> (S)-1-Pyrroline-5-carboxylate. L-Glutamate 5-semialdehyde <=> (S)-1-Pyrroline-5-carboxylate + H2O (R03314). Non-enzymatic.
(4) (S)-1-Pyrroline-5-carboxylate <=> L-Proline. L-Proline + NADP+ <=> (S)-1-Pyrroline-5-carboxylate + NADPH + H+ (R01251, EC 1.5.1.2). Catalysed by pyrroline-5-carboxylate reductase: proC (SFB74_31630).

Proline degradation, proline => glutamate (module M00970, complete in this genome):
(1) L-Proline => (S)-1-Pyrroline-5-carboxylate. L-Proline + Quinone <=> (S)-1-Pyrroline-5-carboxylate + Hydroquinone (R01253, EC 1.5.5.2). Catalysed by RHH-type transcriptional regulator, proline utilization regulon repressor / proline dehydrogenase / delta 1-pyrroline-5-carboxylate dehydrogenase: putA (SFB74_05865).
(2) (S)-1-Pyrroline-5-carboxylate <=> L-Glutamate 5-semialdehyde. L-Glutamate 5-semialdehyde <=> (S)-1-Pyrroline-5-carboxylate + H2O (R03314). Non-enzymatic.
(3) L-Glutamate 5-semialdehyde => L-Glutamate. L-Glutamate 5-semialdehyde + NADP+ + H2O <=> L-Glutamate + NADPH + H+ (R13148, EC 1.2.1.88). Catalysed by RHH-type transcriptional regulator, proline utilization regulon repressor / proline dehydrogenase / delta 1-pyrroline-5-carboxylate dehydrogenase: putA.

Further reactions:
- S-Adenosyl-L-methionine => S-Adenosylmethioninamine. S-Adenosyl-L-methionine + H+ <=> S-Adenosylmethioninamine + CO2 (R00178, EC 4.1.1.50). Catalysed by S-adenosylmethionine decarboxylase: speD (SFB74_32820).
- N4-Acetylaminobutanal => 4-Acetamidobutanoate. N4-Acetylaminobutanal + NAD+ + H2O <=> 4-Acetamidobutanoate + NADH + H+ (R05050, EC 1.2.1.3). Catalysed by aldehyde dehydrogenase (NAD+): SFB74_14655.
- (S)-1-Pyrroline-5-carboxylate <=> L-Proline. L-Proline + NAD+ <=> (S)-1-Pyrroline-5-carboxylate + NADH + H+ (R01248, EC 1.5.1.2). Catalysed by pyrroline-5-carboxylate reductase: proC.
- L-Arginine => L-Ornithine. L-Arginine + H2O <=> L-Ornithine + Urea (R00551, EC 3.5.3.1). Catalysed by arginase: rocF (SFB74_29865).
- 4-Guanidinobutanamide => 4-Guanidinobutanoate. 4-Guanidinobutanamide + H2O <=> 4-Guanidinobutanoate + Ammonia (R03180, EC 3.5.1.4). Catalysed by amidase: SFB74_00940.
- 4-Aminobutyraldehyde => 4-Aminobutanoate. 4-Aminobutyraldehyde + NADP+ + H2O <=> 4-Aminobutanoate + NADPH + H+ (R01986, EC 1.2.1.3). Catalysed by aldehyde dehydrogenase (NAD+): SFB74_14655.
- 4-Aminobutyraldehyde => 4-Aminobutanoate. 4-Aminobutyraldehyde + NAD+ + H2O <=> 4-Aminobutanoate + NADH + H+ (R02549, EC 1.2.1.3). Catalysed by aldehyde dehydrogenase (NAD+): SFB74_14655.
- Creatinine => N-Methylhydantoin. Creatinine + H2O <=> N-Methylhydantoin + Ammonia (R02922, EC 3.5.4.21). Catalysed by cytosine/creatinine deaminase: SFB74_32105.
- L-Glutamate 5-semialdehyde => L-Glutamate. L-Glutamate 5-semialdehyde + NAD+ + H2O <=> L-Glutamate + NADH + H+ (R00245, EC 1.2.1.88). Catalysed by RHH-type transcriptional regulator, proline utilization regulon repressor / proline dehydrogenase / delta 1-pyrroline-5-carboxylate dehydrogenase: putA.
- (S)-1-Pyrroline-5-carboxylate => L-Glutamate. (S)-1-Pyrroline-5-carboxylate + NAD+ + 2 H2O <=> L-Glutamate + NADH + H+ (R00707, EC 1.2.1.88). Catalysed by RHH-type transcriptional regulator, proline utilization regulon repressor / proline dehydrogenase / delta 1-pyrroline-5-carboxylate dehydrogenase: putA.
- L-1-Pyrroline-3-hydroxy-5-carboxylate => Hydroxyproline. Hydroxyproline + NAD+ <=> L-1-Pyrroline-3-hydroxy-5-carboxylate + NADH + H+ (R03291, EC 1.5.1.2). Catalysed by pyrroline-5-carboxylate reductase: proC.
- L-1-Pyrroline-3-hydroxy-5-carboxylate => Hydroxyproline. Hydroxyproline + NADP+ <=> L-1-Pyrroline-3-hydroxy-5-carboxylate + NADPH + H+ (R03293, EC 1.5.1.2). Catalysed by pyrroline-5-carboxylate reductase: proC.
- L-4-Hydroxyglutamate semialdehyde => L-erythro-4-Hydroxyglutamate. L-erythro-4-Hydroxyglutamate + NADH + H+ <=> L-4-Hydroxyglutamate semialdehyde + NAD+ + H2O (R05051, EC 1.2.1.88). Catalysed by RHH-type transcriptional regulator, proline utilization regulon repressor / proline dehydrogenase / delta 1-pyrroline-5-carboxylate dehydrogenase: putA.
- L-erythro-4-Hydroxyglutamate => (4R)-4-Hydroxy-2-oxoglutarate. L-erythro-4-Hydroxyglutamate + 2-Oxoglutarate <=> (4R)-4-Hydroxy-2-oxoglutarate + L-Glutamate (R05052, EC 2.6.1.1). Catalysed by aspartate aminotransferase: SFB74_02225.
- L-1-Pyrroline-3-hydroxy-5-carboxylate => L-erythro-4-Hydroxyglutamate. L-1-Pyrroline-3-hydroxy-5-carboxylate + NAD+ + 2 H2O <=> L-erythro-4-Hydroxyglutamate + NADH + H+ (R04444, EC 1.2.1.88). Catalysed by RHH-type transcriptional regulator, proline utilization regulon repressor / proline dehydrogenase / delta 1-pyrroline-5-carboxylate dehydrogenase: putA.
- L-1-Pyrroline-3-hydroxy-5-carboxylate => L-erythro-4-Hydroxyglutamate. L-1-Pyrroline-3-hydroxy-5-carboxylate + NADP+ + 2 H2O <=> L-erythro-4-Hydroxyglutamate + NADPH + H+ (R04445, EC 1.2.1.88). Catalysed by RHH-type transcriptional regulator, proline utilization regulon repressor / proline dehydrogenase / delta 1-pyrroline-5-carboxylate dehydrogenase: putA.
- Peptide => L-Proline. Peptide + H2O <=> L-Proline + Peptide (R00135, EC 3.4.11.5). Catalysed by proline iminopeptidase: pip (SFB74_20490).

Modules complete in this genome:
- Proline biosynthesis, glutamate => proline (M00015)
- Proline degradation, proline => glutamate (M00970)
